Pathway: Biosynthesis of various plant secondary metabolites - Pseudoalteromonas luteoviolacea
KEGG pathway plz00999
Organism: Pseudoalteromonas luteoviolacea (Prokaryotes > Bacteria > other Gammaproteobacteria > Pseudoalteromonas)
Derived from the reference map by orthology, which does not show that the pathway is active here.
Class: Metabolism > Biosynthesis of other secondary metabolites

## Reactions
  L-Methionine => S-Adenosyl-L-methionine. Orthophosphate + Diphosphate + S-Adenosyl-L-methionine <=> ATP + L-Methionine + H2O (R00177, EC 2.5.1.6). Catalysed by S-adenosylmethionine synthetase: S4054249_05705, S4054249_20195.
  cis-beta-D-Glucosyl-2-hydroxycinnamate => cis-2-Hydroxycinnamate. cis-beta-D-Glucosyl-2-hydroxycinnamate + H2O <=> cis-2-Hydroxycinnamate + D-Glucose (R04998, EC 3.2.1.21). Catalysed by beta-glucosidase: S4054249_10040.
  3-Dehydroshikimate => 3,5-Dehydroshikimate. 3-Dehydroshikimate + NADP+ <=> 3,5-Dehydroshikimate + NADPH + H+ (R12885, EC 1.1.1.25). Catalysed by shikimate dehydrogenase: S4054249_00140.
